Organism: Oryza alta
Source: MapMan bin assignment (PLAZA 5.0)

Genes assigned to this bin (2):
- GWHGAZTO092732
- GWHGAZTO045207

MapMan bin: RNA processing > ribonuclease activities > RNA-dependent RNase P complex > component RPP38/POP3
Identifier: 16.6.3.3
Parent bin: RNA processing > ribonuclease activities > RNA-dependent RNase P complex
